MapMan bin: Protein modification > phosphorylation > TKL protein kinase superfamily > RLCK-VIII receptor-like protein kinase families > receptor-like protein kinase (RLCK-VIII-sis)
Species: Oropetium thomaeum
Database: MapMan bin assignment (PLAZA 5.0)
Identifier: 18.4.1.38.2
Parent bin: Protein modification > phosphorylation > TKL protein kinase superfamily > RLCK-VIII receptor-like protein kinase families

Genes assigned to this bin (1):
- Ot_Chr1_g14124
